Cell cycle organisation > germline development > embryogenesis > regulatory factor (GEX1)
Erigeron canadensis, MapMan bin assignment (PLAZA 5.0)

Identifier: 13.7.4.1
Parent bin: Cell cycle organisation > germline development > embryogenesis

Genes assigned to this bin (5):
ECA238G4239, ECA240G2483, ECA240G0593, ECA240G3548, ECA234G0526
